Central Metabolism in Streptomyces roseoverticillatus NRRL B 3500
Subsystem of EMBL GEMs Streptomyces roseoverticillatus NRRL B 3500, a genome-scale metabolic model of Streptomyces roseoverticillatus NRRL B 3500. It holds 6 reactions and 11 genes.
The model file names no subsystems; reactions are grouped by the subsystem or pathway that their identifiers have in BiGG, VMH, KEGG or MetaCyc, so a group may be only a fragment of its pathway.

reaction | equation | compartment | EC | gene rule | PMID
FRD2rpp: Fumarate reductase / succinate dehydrogenase (irreversible) (periplasmic, membrane potential dissipating) | Menaquinone 8 [cytosol] + Succinate [cytosol] + 2 H+ [periplasm] => Fumarate [cytosol] + 2 H+ [cytosol] + Menaquinol 8 [cytosol] | several | - | WP_030366383.1 and WP_030366384.1 and WP_030366385.1 | -
G3PD: Glycerol-3-phosphate dehydrogenase (FAD) | Flavin adenine dinucleotide oxidized + Glycerol 3-phosphate => Dihydroxyacetone phosphate + Flavin adenine dinucleotide reduced | cytosol | 1.1.99.5 | WP_030367621.1 | -
GHBDHy: Gamma-hydroxybutyrate dehydrogenase (NADPH) | H+ + Nicotinamide adenine dinucleotide phosphate - reduced + Succinic semialdehyde <=> Gamma-hydroxybutyrate + Nicotinamide adenine dinucleotide phosphate | cytosol | 1.1.1.-, 1.1.1. | WP_030368823.1 | -
IBTMr: Isobutyryl-CoA mutase | Butanoyl-CoA <=> Isobutyryl-CoA | cytosol | 5.4.99.13 | WP_030368182.1 and WP_030368238.1 | -
INS2D: Inositol 2-dehydrogenase | Myo-Inositol + Nicotinamide adenine dinucleotide => H+ + Nicotinamide adenine dinucleotide - reduced + 2-Inosose | cytosol | 1.1.1.18 | WP_030366252.1 or WP_030369795.1 or WP_052393290.1 | -
PPDK: Pyruvate,phosphate dikinase. | ATP + Phosphate + Pyruvate => AMP + H+ + Phosphoenolpyruvate + Diphosphate | cytosol | 2.7.9.1 | WP_030368859.1 | -

Genes: WP_030366383.1, WP_030366384.1, WP_030366385.1, WP_030367621.1, WP_030368823.1, WP_030368182.1, WP_030368238.1, WP_030366252.1, WP_030369795.1, WP_052393290.1, WP_030368859.1